Pentose and glucuronate interconversions in Brevibacterium album DSM 18261
Subsystem of EMBL GEMs Brevibacterium album DSM 18261, a genome-scale metabolic model of Brevibacterium album DSM 18261. It holds 3 reactions and 2 genes.
The model file names no subsystems; reactions are grouped by the subsystem or pathway that their identifiers have in BiGG, VMH, KEGG or MetaCyc, so a group may be only a fragment of its pathway.

- H+ [extracellular space] + Ribitol [extracellular space] → H+ [cytosol] + Ribitol [cytosol]. Ribitol transport in via proton symporter, encoded by WP_084499442.1.
- NAD+ + Ribitol ⇌ H+ + NADH + D-Ribulose in the cytosol. Ribitol dehydrogenase (EC 1.1.1.56), encoded by WP_051298010.1.
- ATP + D-Ribulose → ADP + H+ + D-Ribulose 5-phosphate in the cytosol. RBK Dr (EC 2.7.1.16, 2.7.1.47), no gene assigned.

Genes: WP_051298010.1, WP_084499442.1